MapMan bin: Solute transport > carrier-mediated transport > VIT family > metal cation transporter (VIT)
Species: Cardamine hirsuta
Database: MapMan bin assignment (PLAZA 5.0)
Identifier: 24.2.12.1
Parent bin: Solute transport > carrier-mediated transport > VIT family

Genes assigned to this bin (1):
- CARHR144350
